Propanoyl-CoA degradation in Celeribacter marinus

Class: Metabolic intermediate metabolism. Proteins placed by automatic annotation (unreviewed entries).

Sub-pathway: succinyl-CoA from propanoyl-CoA
Step 1 of 3: propionyl-CoA carboxylase (EC 6.4.1.3). Genes: IMCC12053_947 (A0A0P0A8M6)
  propanoyl-CoA + hydrogencarbonate + ATP = (S)-methylmalonyl-CoA + ADP + phosphate + H(+) [RHEA:23720]
